Virion - Adenovirus - Budorcas taxicolor (takin)
KEGG pathway btax03267
Organism: Budorcas taxicolor (takin) (Eukaryotes > Animals > Mammals > Artiodactyla)
Derived from the reference map by orthology, which does not show that the pathway is active here.
Class: Genetic Information Processing > Information processing in viruses

Genes
  128061313: membrane cofactor protein [K04007]
  128061314: membrane cofactor protein [K04007]
  128061329: membrane cofactor protein [K04007]
  128063408: membrane cofactor protein [K04007]
  CD80 (128057447): T-lymphocyte activation antigen CD80 [K05412]
  CD86 (128052556): T-lymphocyte activation antigen CD86 [K05413]
  CXADR (128055206): coxsackievirus and adenovirus receptor [K06788]
